Organism: Neoundibacterium piscinae. Proteins placed by automatic annotation (unreviewed entries).

Member: glutathione gamma-glutamate hydrolase (EC 3.4.19.13); gamma-glutamyltransferase (EC 2.3.2.2). Genes: ggt (EJG51_008520, A0A6M4A8J2)
  glutathione + H2O = L-cysteinylglycine + L-glutamate [RHEA:28807]
  an N-terminal (5-L-glutamyl)-[peptide] + an alpha-amino acid = 5-L-glutamyl amino acid + an N-terminal L-alpha-aminoacyl-[peptide] [RHEA:23904]
  an S-substituted glutathione + H2O = an S-substituted L-cysteinylglycine + L-glutamate [RHEA:59468]

Pathway: glutathione metabolism (sulfur metabolism) in Neoundibacterium piscinae.
